NAD(+) biosynthesis in Borreliella valaisiana VS116

Class: Cofactor biosynthesis. Proteins placed by automatic annotation (unreviewed entries).

Sub-pathway: nicotinate D-ribonucleotide from nicotinate
Step 1 of 1: nicotinate phosphoribosyltransferase (EC 6.3.4.21). Genes: pncB (BVAVS116_0653, D6RYB9)
  5-phospho-alpha-D-ribose 1-diphosphate + nicotinate + ATP + H2O = nicotinate beta-D-ribonucleotide + ADP + phosphate + diphosphate [RHEA:36163]

Sub-pathway: deamido-NAD(+) from nicotinate D-ribonucleotide
Step 1 of 1: nicotinate-nucleotide adenylyltransferase (EC 2.7.7.18). Genes: nadD (BVAVS116_0803, D6RWD0)
  nicotinate beta-D-ribonucleotide + ATP + H(+) = deamido-NAD(+) + diphosphate [RHEA:22860]

Sub-pathway: NAD(+) from deamido-NAD(+) (L-Gln route)
Step 1 of 1: NAD(+) synthase (glutamine-hydrolyzing) (EC 6.3.5.1). Genes: nadE (BVAVS116_0527, D6RY06)
  deamido-NAD(+) + L-glutamine + ATP + H2O = L-glutamate + AMP + diphosphate + NAD(+) + H(+) [RHEA:24384]
